# Zunongwangia sp. SCSIO 43204

Carbohydrate-active enzymes of this genome, by CAZy family (locus or protein name [GenBank protein]).
Taxonomy ID: 2779359
Lineage: cellular organisms; Bacteria; Pseudomonadati; FCB group; Bacteroidota/Chlorobiota group; Bacteroidota; Flavobacteriia; Flavobacteriales; Flavobacteriaceae; Zunongwangia; unclassified Zunongwangia
Glycoside Hydrolases (GH) in 135 proteins; GlycosylTransferases (GT) in 66 proteins; Polysaccharide Lyases (PL) in 4 proteins; Carbohydrate Esterases (CE) in 16 proteins; Carbohydrate-Binding Modules (CBM) in 20 proteins

GH1 (1): INR75_14625 [UAB83405.1]
GH2 (13): INR75_04175 [UAB85229.1]; INR75_04160 [UAB85226.1]; INR75_13925 [UAB86490.1]; INR75_09130 [UAB86136.1]; INR75_08970 [UAB86108.1]; INR75_07135 [UAB85779.1]; INR75_10305 [UAB82634.1]; INR75_03015 [UAB85018.1]; INR75_19165 [UAB84253.1]; INR75_13775 [UAB83250.1]; INR75_10745 [UAB82718.1]; INR75_10295 [UAB82632.1]; INR75_18450 [UAB84120.1]
GH3 (13): INR75_07920 (BglX) [UAB85918.1]; INR75_09015 [UAB86116.1]; INR75_10075 [UAB86311.1]; INR75_08370 (BglX) [UAB86001.1]; INR75_04240 [UAB85239.1]; INR75_07100 [UAB85772.1]; INR75_03310 [UAB86366.1]; INR75_13800 [UAB86488.1]; INR75_14950 [UAB86504.1]; INR75_13795 (fragment) [UAB83254.1]; INR75_13870 [UAB83267.1]; INR75_20230 [UAB84449.1]; INR75_13280 (BglX) [UAB83166.1]
GH5 (4): INR75_08935 [UAB86429.1]; INR75_13810 [UAB83256.1]; INR75_03070 [UAB85029.1]; INR75_13285 [UAB83167.1]
GH10 (2): INR75_07315 [UAB85812.1]; INR75_10055 [UAB86307.1]
GH13 (3): INR75_17195 [UAB83887.1]; INR75_17190 [UAB83886.1]; INR75_17240 [UAB83896.1]
GH15 (2): INR75_16975 [UAB83846.1]; INR75_15895 [UAB83642.1]
GH16 (2): INR75_07925 [UAB85919.1]; INR75_19160 [UAB84252.1]
GH18 (1): INR75_16950 [UAB83841.1]
GH20 (2): INR75_04300 [UAB85251.1]; INR75_07065 [UAB85766.1]
GH23 (2): INR75_15740 [UAB83613.1]; INR75_11950 [UAB82935.1]
GH23+CBM50+CBM50 (1): INR75_04470 [UAB85281.1]
GH26 (4): INR75_13260 [UAB86479.1]; INR75_03040 [UAB85023.1]; INR75_03110 [UAB85035.1]; INR75_03060 [UAB85027.1]
GH27 (1): INR75_03095 [UAB85033.1]
GH28 (3): INR75_09010 [UAB86115.1]; INR75_10345 [UAB82641.1]; INR75_10475 [UAB82667.1]
GH29 (3): INR75_07105 [UAB85773.1]; INR75_07110 [UAB85774.1]; INR75_13805 [UAB83255.1]
GH30 (2): INR75_04180 [UAB86374.1]; INR75_18455 [UAB84121.1]
GH31 (2): INR75_07365 [UAB85821.1]; INR75_13785 [UAB83252.1]
GH32 (4): INR75_04980 [UAB85376.1]; INR75_18490 [UAB84127.1]; INR75_18485 [UAB84126.1]; INR75_18515 [UAB84132.1]
GH32+CBM38+GH32 (1): INR75_18500 [UAB84129.1]
GH33 (1): INR75_07120 [UAB85776.1]
GH35 (1): INR75_07115 [UAB85775.1]
GH37 (1): INR75_10945 (TreF) [UAB82754.1]
GH39 (1): INR75_13780 [UAB83251.1]
GH43 (14): INR75_04170 [UAB85228.1]; INR75_18430 [UAB86530.1]; INR75_10115 [UAB86319.1]; INR75_14895 [UAB83454.1]; INR75_19130 [UAB84246.1]; INR75_16255 [UAB83710.1]; INR75_19150 [UAB84250.1]; INR75_13610 [UAB83221.1]; INR75_19140 [UAB84248.1]; INR75_13605 [UAB83220.1]; INR75_17705 [UAB83984.1]; INR75_13600 [UAB83219.1]; INR75_13590 [UAB83217.1]; INR75_10545 [UAB82680.1]
GH43+CBM6 (2): INR75_03285 [UAB85065.1]; INR75_03275 [UAB85064.1]
GH43+CBM61 (1): INR75_02740 [UAB84965.1]
GH43+CBM91 (6): INR75_10135 (fragment) [UAB86323.1]; INR75_08995 [UAB86113.1]; INR75_03290 [UAB85066.1]; INR75_13750 [UAB83245.1]; INR75_03120 [UAB85037.1]; INR75_17700 [UAB83983.1]
GH43+GH43 (1): INR75_19145 [UAB84249.1]
GH51 (2): INR75_14015 [UAB83293.1]; INR75_13585 [UAB83216.1]
GH53 (1): INR75_03010 [UAB85017.1]
GH65 (2): INR75_06455 [UAB85652.1]; INR75_17205 [UAB83889.1]
GH67 (1): INR75_10070 [UAB86310.1]
GH73+CBM50 (1): INR75_07515 [UAB85849.1]
GH88 (1): INR75_19170 [UAB84254.1]
GH92 (5): INR75_07035 [UAB85761.1]; INR75_07070 [UAB85767.1]; INR75_07060 [UAB85765.1]; INR75_14905 [UAB83456.1]; INR75_14900 [UAB83455.1]
GH95 (1): INR75_03315 [UAB86367.1]
GH97 (5): INR75_04165 [UAB85227.1]; INR75_03280 [UAB86364.1]; INR75_17200 [UAB83888.1]; INR75_13790 [UAB83253.1]; INR75_13940 (fragment) [UAB83278.1]
GH105 (3): INR75_08990 [UAB86112.1]; INR75_10535 [UAB82679.1]; INR75_10490 [UAB82670.1]
GH106 (1): INR75_10530 [UAB82678.1]
GH113 (1): INR75_06985 [UAB85753.1]
GH115 (2): INR75_10050 [UAB86441.1]; INR75_10275 [UAB82628.1]
GH117 (1): INR75_10555 [UAB82682.1]
GH125 (1): INR75_13655 [UAB83229.1]
GH130 (3): INR75_07045 [UAB86403.1]; INR75_13265 [UAB86480.1]; INR75_03050 [UAB85025.1]
GH144 (1): INR75_08355 [UAB85999.1]
GH146 (2): INR75_13595 [UAB83218.1]; INR75_14005 [UAB83291.1]
GH147 (1): INR75_03020 [UAB85019.1]
GH154 (1): INR75_19155 [UAB84251.1]
GH159 (1): INR75_10320 [UAB82637.1]
GH171 (1): INR75_09455 [UAB86196.1]
GT1 (1): INR75_14620 [UAB83404.1]
GT2 (24): INR75_06965 [UAB85749.1]; INR75_09230 [UAB86154.1]; INR75_06970 [UAB85750.1]; INR75_09895 [UAB86277.1]; INR75_06500 [UAB85660.1]; INR75_09145 [UAB86138.1]; INR75_08820 [UAB86080.1]; INR75_09350 [UAB86177.1]; INR75_09290 [UAB86166.1]; INR75_08920 [UAB86099.1]; INR75_04505 [UAB85288.1]; INR75_09355 [UAB86437.1]; INR75_13160 [UAB83148.1]; INR75_02000 [UAB84824.1]; INR75_02325 [UAB84886.1]; INR75_20100 [UAB84424.1]; INR75_20160 [UAB84435.1]; INR75_15795 [UAB83623.1]; INR75_02035 [UAB84831.1]; INR75_16525 [UAB83760.1]; INR75_03255 [UAB85060.1]; INR75_18075 [UAB84052.1]; INR75_01200 [UAB84684.1]; INR75_15080 [UAB83488.1]
GT4 (16): INR75_20115 [UAB86544.1]; INR75_09320 [UAB86171.1]; INR75_09370 [UAB86180.1]; INR75_09375 [UAB86181.1]; INR75_09385 [UAB86182.1]; INR75_09285 [UAB86165.1]; INR75_09390 [UAB86183.1]; INR75_18070 [UAB84051.1]; INR75_14945 (BshA) [UAB83463.1]; INR75_02010 [UAB84826.1]; INR75_20120 [UAB84427.1]; INR75_01985 [UAB84821.1]; INR75_16335 [UAB83725.1]; INR75_18655 [UAB84158.1]; INR75_03250 [UAB85059.1]; INR75_20130 [UAB84429.1]
GT5 (2): INR75_05730 (fragment) [UAB85514.1]; INR75_00865 [UAB84621.1]
GT9 (2): INR75_04535 [UAB85294.1]; INR75_18055 [UAB84048.1]
GT19 (1): INR75_01540 (LpxB) [UAB84739.1]
GT20 (1): INR75_15900 [UAB83643.1]
GT26 (1): INR75_01980 [UAB84820.1]
GT28 (1): INR75_00665 (MurG) [UAB84583.1]
GT30 (1): INR75_07945 [UAB85923.1]
GT51 (3): INR75_04050 (MtgA) [UAB85205.1]; INR75_04730 [UAB85330.1]; INR75_14230 [UAB83330.1]
GT119 (2): INR75_01515 (RodA) [UAB86346.1]; INR75_00670 [UAB84584.1]
GTnc (11): INR75_09305 [UAB86436.1]; INR75_09315 [UAB86170.1]; INR75_09295 [UAB86167.1]; INR75_08940 [UAB86102.1]; INR75_09300 [UAB86168.1]; INR75_02270 [UAB84875.1]; INR75_12275 [UAB82992.1]; INR75_14315 [UAB83346.1]; INR75_20145 [UAB84432.1]; INR75_20135 [UAB84430.1]; INR75_00350 [UAB84528.1]
PL1 (1): INR75_09035 (fragment) [UAB86432.1]
PL1+CE8 (1): INR75_09040 (fragment) [UAB86119.1]
PL11 (1): INR75_10290 [UAB82631.1]
PL42 (1): INR75_19175 [UAB84255.1]
CE4 (2): INR75_15100 [UAB86506.1]; INR75_02165 [UAB84855.1]
CE6+CEnc+CBM48+CEnc (1): INR75_03305 [UAB85068.1]
CE8 (2): INR75_09005 [UAB86114.1]; INR75_10500 [UAB82672.1]
CE11 (1): INR75_12355 [UAB83008.1]
CE12 (3): INR75_09000 [UAB86430.1]; INR75_10310 [UAB82635.1]; INR75_10505 [UAB82673.1]
CE12+CE12 (1): INR75_10300 [UAB82633.1]
CE14 (1): INR75_10980 (Bshb1) [UAB86449.1]
CE15 (1): INR75_10140 [UAB86324.1]
CE20 (2): INR75_10120 [UAB86320.1]; INR75_03035 [UAB85022.1]
CBM4+GH10 (1): INR75_07310 [UAB85811.1]
CBM13 (1): INR75_18650 [UAB84157.1]
CBM48+GH13 (1): INR75_07370 (GlgB) [UAB85822.1]
CBM50+CBM50 (1): INR75_10780 [UAB86446.1]
CBM102 (1): INR75_07910 [UAB85916.1]
CBM103+GH16 (1): INR75_07915 [UAB85917.1]
CBMnc (1): INR75_07050 [UAB85763.1]